Organism: Rhodococcus (subgen. Prescottella) agglutinans. Proteins placed by automatic annotation (unreviewed entries).

Sub-pathway: phosphatidylethanolamine from CDP-diacylglycerol
Step 2 of 2: phosphatidylserine decarboxylase (EC 4.1.1.65). Genes: psd (EGT67_07550, A0A3S3AQ01)
  a 1,2-diacyl-sn-glycero-3-phospho-L-serine + H(+) = a 1,2-diacyl-sn-glycero-3-phosphoethanolamine + CO2 [RHEA:20828]

Pathway: phosphatidylethanolamine biosynthesis (phospholipid metabolism) in Rhodococcus (subgen. Prescottella) agglutinans.
